Organism: Chlamydomonas reinhardtii
Source: MapMan bin assignment (MapMan 3, JGI v5.5)

Genes assigned to this bin (1):
- CHLRE_03g193400v5 (uncharacterized protein)

MapMan bin: RNA > regulation of transcription > sigma like plant;RNA > transcription
Parent bin: RNA > regulation of transcription > sigma like plant;RNA
